Clusters of the STRING functional association network
Organism: Mediterraneibacter torques
Each line gives the genes, then the name.

CUQ81905.1, CUQ83677.1, CUQ83682.1, CUQ83687.1, CUQ83692.1, CUQ83697.1, xerD_1, CUQ83707.1, CUQ83711.1, CUQ83716.1, CUQ83720.1, CUQ83725.1, sinR_1, CUQ83733.1, CUQ83738.1, CUQ83743.1, CUQ83748.1, CUQ83752.1, mta, CUQ84425.1, mepA_8, CUQ84433.1, CUQ91678.1, CUQ92528.1, CUQ92534.1, CUQ92538.1 -> Mostly uncharacterized, incl. DNA integration, and Heme metabolic process
CUQ81905.1, CUQ83677.1, CUQ83682.1, CUQ83687.1, CUQ83692.1, CUQ83697.1, xerD_1, CUQ83707.1, CUQ83711.1, CUQ83716.1, CUQ83720.1, CUQ83725.1, sinR_1, CUQ83733.1, CUQ83738.1, CUQ83743.1, CUQ83748.1, CUQ83752.1, CUQ91678.1 -> Mixed, incl. DNA integration, and Methyltransferase complex
CUQ83677.1, CUQ83682.1, CUQ83687.1, CUQ83692.1, CUQ83697.1, xerD_1, CUQ83707.1, CUQ83720.1, sinR_1, CUQ83733.1, CUQ83738.1, CUQ83743.1, CUQ83748.1, CUQ83752.1 -> Mixed, incl. DNA integration, and Methyltransferase complex
sinR_1, CUQ83733.1, CUQ83738.1, CUQ83748.1, CUQ83752.1 -> Mixed, incl. Methyltransferase complex, and Deubiquitinase activity
CUQ83682.1, CUQ83687.1, CUQ83692.1, CUQ83697.1, xerD_1 -> DNA integration
ybaK, rng, CUQ88295.1, CUQ88298.1, pnp -> Ribosomal protein S1-like RNA-binding domain, and Aminoacyl-tRNA editing domain
mgrA, CUQ80460.1, CUQ80463.1, CUQ81084.1, CUQ81088.1, Int-Tn_3, CUQ85054.1, creC, arlR, CUQ85068.1, CUQ85073.1, ybhF_4, CUQ85082.1, CUQ85086.1, CUQ85442.1, CUQ85447.1, CUQ85452.1, CUQ85457.1, CUQ85462.1, CUQ92967.1 -> Mixed, incl. Quorum sensing, and Resolvase, N terminal domain
mgrA, CUQ80460.1, CUQ80463.1, Int-Tn_3, CUQ85054.1, creC, arlR, CUQ85068.1, CUQ85073.1, ybhF_4, CUQ85082.1, CUQ85086.1, CUQ92967.1 -> Mixed, incl. Quorum sensing, and MarR-type HTH domain
creC, arlR, CUQ85068.1, CUQ85073.1, ybhF_4 -> Quorum sensing
CUQ85442.1, CUQ85447.1, CUQ85452.1, CUQ85457.1, CUQ85462.1 -> IrrE N-terminal-like domain, and Resolvase, N terminal domain
CUQ83953.1, CUQ83968.1, mobA, CUQ83978.1, CUQ83984.1, CUQ83989.1, CUQ85931.1, CUQ85941.1, CUQ85945.1, CUQ85949.1, CUQ85954.1, yjbR_1, panE, CUQ85970.1, CUQ86299.1, CUQ87820.1, CUQ87824.1, CUQ87827.1, CUQ87832.1, CUQ87837.1, CUQ90677.1, CUQ92179.1, CUQ92183.1, CUQ92203.1, CUQ92207.1, CUQ92212.1, CUQ92227.1 -> Mixed, incl. DNA strand exchange activity, and HUH conjugative element mobility domain
CUQ83953.1, CUQ83968.1, mobA, CUQ83978.1, CUQ83984.1, CUQ83989.1, CUQ85931.1, CUQ85941.1, CUQ85945.1, CUQ85949.1, CUQ85954.1, yjbR_1, panE, CUQ85970.1, CUQ92179.1, CUQ92183.1, CUQ92203.1, CUQ92207.1 -> Mixed, incl. DNA strand exchange activity, and HUH conjugative element mobility domain
CUQ83953.1, CUQ83968.1, mobA, CUQ83978.1, CUQ83984.1, CUQ83989.1, CUQ92179.1, CUQ92183.1, CUQ92203.1, CUQ92207.1 -> Mixed, incl. DNA strand exchange activity, and HUH conjugative element mobility domain
CUQ83953.1, CUQ83968.1, mobA, CUQ83978.1, CUQ83989.1 -> Mixed, incl. Toprim-like, and HUH conjugative element mobility domain
CUQ85931.1, CUQ85941.1, CUQ85945.1, CUQ85949.1, CUQ85954.1, yjbR_1, panE, CUQ85970.1 -> Mixed, incl. Ketopantoate reductase PanE/ApbA, and HUH conjugative element mobility domain
nudF, CUQ85366.1, engB, rnr, nnr, rluD_2, ppiB -> Mixed, incl. Exoribonuclease activity, and 50S ribosomal protein L30e-like
CUQ86299.1, CUQ87820.1, CUQ87824.1, CUQ87827.1, CUQ90677.1 -> Mixed, incl. Anion channel activity, and DNA strand exchange activity
CUQ80614.1, CUQ80873.1, kinE, yxeM, rpfC_1, rpfG, regX3_1, CUQ83999.1, cusS, mprA_1, CUQ84010.1, tlpA, yccM_1, CUQ84202.1, tcrA, arlS, tcrY, mprA_3, yjcC, CUQ84982.1, srrA_2, yycG_2, phoR_2, rpfC_2, yycF_3, walK_1, phoR_5, regX3_6, phoU, pstB3, pstA, pstC, pstS, walK_2, srrA_5, CUQ91063.1, yycG_4, cseB, cph2_1, luxQ, phoR_6, phoP_2, phoR_7, phoB_2, yedW, srrA_6, yycG_5, CUQ93163.1, regX3_8, yycG_6, drrA_2, CUQ93174.1, CUQ93177.1, macB_17, phoR_9, walR, CUQ93189.1, CUQ93191.1, agrA -> Phosphorelay signal transduction system, and Phosphate ion transport
CUQ80614.1, CUQ80873.1, kinE, yxeM, rpfC_1, rpfG, regX3_1, CUQ83999.1, cusS, mprA_1, CUQ84010.1, tlpA, yccM_1, CUQ84202.1, tcrA, arlS, tcrY, mprA_3, yjcC, CUQ84982.1, srrA_2, yycG_2, phoR_2, rpfC_2, yycF_3, walK_1, walK_2, srrA_5, CUQ91063.1, yycG_4, cseB, cph2_1, luxQ, phoR_6, phoP_2, phoR_7, phoB_2, yedW, srrA_6, yycG_5, CUQ93163.1, regX3_8, yycG_6, drrA_2, CUQ93174.1, CUQ93177.1, macB_17, phoR_9, walR, CUQ93189.1, CUQ93191.1, agrA -> Phosphorelay signal transduction system, and GGDEF domain
CUQ80614.1, CUQ80873.1, kinE, yxeM, rpfC_1, rpfG, regX3_1, CUQ83999.1, cusS, mprA_1, CUQ84010.1, tlpA, yccM_1, CUQ84202.1, tcrA, arlS, tcrY, mprA_3, yjcC, CUQ84982.1, srrA_2, yycG_2, phoR_2, rpfC_2, yycF_3, walK_1, walK_2, srrA_5, CUQ91063.1, yycG_4, cseB, cph2_1, luxQ, phoR_6, phoP_2, phoR_7, phoB_2, yedW, srrA_6, yycG_5, CUQ93163.1, regX3_8, yycG_6, drrA_2, CUQ93174.1 -> Phosphorelay signal transduction system, and GGDEF domain
CUQ80614.1, CUQ80873.1, kinE, yxeM, rpfC_1, rpfG, regX3_1, CUQ83999.1, cusS, mprA_1, CUQ84010.1, tcrY, mprA_3, yjcC, CUQ84982.1, srrA_2, yycG_2, phoR_2, rpfC_2, yycF_3, walK_1, walK_2, srrA_5, CUQ91063.1, yycG_4, cseB, cph2_1, luxQ, phoR_6, phoP_2, phoR_7, phoB_2, yedW, srrA_6, yycG_5, CUQ93163.1, regX3_8, yycG_6, drrA_2, CUQ93174.1 -> Phosphorelay signal transduction system, and GGDEF domain
CUQ80614.1, CUQ80873.1, kinE, yxeM, rpfC_1, rpfG, regX3_1, tcrY, mprA_3, yjcC, CUQ84982.1, srrA_2, yycG_2, phoR_2, rpfC_2, yycF_3, walK_1, walK_2, srrA_5, CUQ91063.1, yycG_4, cseB, cph2_1, luxQ, phoR_6, phoP_2, phoR_7, phoB_2, yedW, srrA_6, yycG_5 -> Phosphorelay signal transduction system, and GGDEF domain
CUQ80614.1, CUQ80873.1, kinE, yxeM, rpfC_1, rpfG, tcrY, mprA_3, yjcC, CUQ84982.1, srrA_2, yycG_2, phoR_2, rpfC_2, yycF_3, walK_1, walK_2, srrA_5, cph2_1, luxQ, phoR_6, phoP_2, phoR_7, phoB_2, srrA_6, yycG_5 -> Mixed, incl. Signal transduction histidine kinase, dimerisation/phosphoacceptor domain, and OmpR/PhoB-type DNA-binding domain
kinE, tcrY, mprA_3, srrA_2, yycG_2, phoR_2, yycF_3, walK_1, walK_2, srrA_5, srrA_6, yycG_5 -> Signal transduction histidine kinase, dimerisation/phosphoacceptor domain, and OmpR/PhoB-type DNA-binding domain
kinE, tcrY, mprA_3, phoR_2, yycF_3, walK_1 -> Histidine kinase domain, and OmpR/PhoB-type DNA-binding domain
CUQ80614.1, rpfC_1, rpfG, yjcC, CUQ84982.1, cph2_1 -> Mixed, incl. EAL domain, and LytTR DNA-binding domain
CUQ93163.1, regX3_8, yycG_6, drrA_2, CUQ93174.1 -> Mixed, incl. Enzyme activator activity, and Putative DNA-binding domain superfamily
tlpA, yccM_1, CUQ84202.1, tcrA, arlS -> Mixed, incl. Thioredoxin domain, and 4Fe-4S binding domain
CUQ93177.1, macB_17, phoR_9, walR, CUQ93189.1, CUQ93191.1, agrA -> Mixed, incl. LytTr DNA-binding domain, and Transposase activity
phoU, pstB3, pstA, pstC, pstS -> Phosphate ion transport
ypdA, CUQ81940.1, yhgF, lipO, yehU_2, CUQ90611.1, mprA_4 -> Mixed, incl. Signal transduction histidine kinase, internal region, and YqgF/RNase H-like domain
CUQ82557.1, macB_2, macB_3, CUQ83924.1, phoB_1, graS_1, CUQ83940.1, macB_4, CUQ84095.1, CUQ84259.1, regX3_2, phoR_1, macB_5, CUQ84474.1, lolD_2, CUQ87915.1, macB_7, CUQ89300.1, CUQ89305.1, macB_8, regX3_4, phoR_3, lolD_3, CUQ89901.1, lolD_4, CUQ89909.1, phoP_1, phoR_4, macB_9, CUQ89929.1, CUQ89933.1, graR_1, graS_2, macB_10, CUQ89954.1, CUQ89959.1, CUQ89962.1, CUQ89973.1, regX3_5, yycG_3, drrA_1, CUQ89991.1, CUQ89995.1, CUQ90000.1, CUQ90004.1, CUQ90009.1, srrA_3, CUQ90070.1, macB_13, graR_2, graS_3, lolD_5, CUQ92498.1, CUQ92500.1, ftsE_2, CUQ93215.1 -> Mixed, incl. FtsX-like permease family, and Phosphorelay signal transduction system
CUQ82557.1, macB_2, macB_3, CUQ83924.1, phoB_1, graS_1, CUQ83940.1, macB_4, CUQ84095.1, CUQ84259.1, regX3_2, phoR_1, macB_5, CUQ84474.1, lolD_2, CUQ87915.1, macB_7, CUQ89300.1, CUQ89305.1, macB_8, regX3_4, phoR_3, lolD_3, CUQ89901.1, lolD_4, CUQ89909.1, phoP_1, phoR_4, macB_9, CUQ89929.1, CUQ89933.1, graR_1, graS_2, macB_10, CUQ89954.1, CUQ89959.1, CUQ90070.1, macB_13, graR_2, graS_3, lolD_5, CUQ92498.1, CUQ92500.1 -> Mixed, incl. FtsX-like permease family, and MacB, ATP-binding domain
CUQ82557.1, macB_2, CUQ84259.1, regX3_2, phoR_1, macB_5, CUQ84474.1, lolD_2, CUQ87915.1, macB_7, CUQ89300.1, CUQ89305.1, macB_8, regX3_4, phoR_3, lolD_3, CUQ89901.1, lolD_4, CUQ89909.1, phoP_1, phoR_4, macB_9, CUQ89929.1, CUQ89933.1, CUQ90070.1, macB_13 -> Mixed, incl. FtsX-like permease family, and MacB, ATP-binding domain
regX3_2, phoR_1, macB_5, CUQ84474.1, regX3_4, phoR_3, lolD_3, CUQ89901.1, lolD_4, CUQ89909.1, phoP_1, phoR_4, macB_9, CUQ89929.1, CUQ89933.1 -> Mixed, incl. FtsX-like permease family, and Peptidyl-histidine modification
lolD_4, CUQ89909.1, phoP_1, phoR_4, macB_9, CUQ89929.1, CUQ89933.1 -> Mixed, incl. FtsX-like permease family, and MacB, ATP-binding domain
lolD_2, CUQ87915.1, macB_7, CUQ89300.1, CUQ89305.1, macB_8, CUQ90070.1, macB_13 -> Mixed, incl. ABC transporter, and ABC3 transporter permease protein domain
lgt_2, engD, thiN, rsgA, prkC, stp, rlmN, rsmB, CUQ87501.1, fmt, def1, priA, yiaH, dinB, cbbX -> Mixed, incl. rRNA methyltransferase activity, and Thiamine metabolism
macB_3, CUQ83924.1, phoB_1, graS_1, CUQ83940.1, macB_4, CUQ84095.1, graR_1, graS_2, macB_10, CUQ89954.1, CUQ89959.1, graR_2, graS_3, lolD_5, CUQ92498.1, CUQ92500.1 -> Mixed, incl. MacB, ATP-binding domain, and ABC3 transporter permease protein domain
macB_3, CUQ83924.1, phoB_1, graS_1, CUQ83940.1, macB_4, CUQ84095.1, graR_1, graS_2, macB_10, CUQ89954.1, CUQ89959.1 -> Mixed, incl. FtsX-like permease family, and MacB, ATP-binding domain
